CTP biosynthesis via salvage pathway in Flavobacterium urocaniciphilum

Class: Pyrimidine metabolism. Proteins placed by automatic annotation (unreviewed entries).

Sub-pathway: CTP from cytidine
Step 1 of 3: uridine/cytidine kinase (EC 2.7.1.48). Genes: SAMN05444005_10676 (A0A1H9D924)
  cytidine + ATP = CMP + ADP + H(+) [RHEA:24674]
  uridine + ATP = UMP + ADP + H(+) [RHEA:16825]
